Organism: Paenibacillus spiritus. Proteins placed by automatic annotation (unreviewed entries).

Sub-pathway: L-valine from pyruvate
Step 1 of 4: acetolactate synthase (EC 2.2.1.6). Genes: ilvB (F4V43_00895, A0A5J5GJN8), ilvN (F4V43_00890, A0A5J5GK42)
  2 pyruvate + H(+) = (2S)-2-acetolactate + CO2 [RHEA:25249]
Step 2 of 4: ketol-acid reductoisomerase (NADP(+)) (EC 1.1.1.86); ketol-acid reductoisomerase [NAD(P)(+)] (EC 1.1.1.383). Genes: ilvC (F4V43_00885, A0A5J5GJM9)
  (2R)-2,3-dihydroxy-3-methylbutanoate + NADP(+) = (2S)-2-acetolactate + NADPH + H(+) [RHEA:22068]
  (2R,3R)-2,3-dihydroxy-3-methylpentanoate + NADP(+) = (S)-2-ethyl-2-hydroxy-3-oxobutanoate + NADPH + H(+) [RHEA:13493]
Step 3 of 4: dihydroxy-acid dehydratase (EC 4.2.1.9). Genes: ilvD (F4V43_07800, A0A5J5GB83)
  (2R)-2,3-dihydroxy-3-methylbutanoate = 3-methyl-2-oxobutanoate + H2O [RHEA:24809]
  (2R,3R)-2,3-dihydroxy-3-methylpentanoate = (S)-3-methyl-2-oxopentanoate + H2O [RHEA:27694]
Step 4 of 4: branched-chain-amino-acid transaminase (EC 2.6.1.42). Genes: ilvE (F4V43_14935, A0A5J5G185)
  L-leucine + 2-oxoglutarate = 4-methyl-2-oxopentanoate + L-glutamate [RHEA:18321]
  L-isoleucine + 2-oxoglutarate = (S)-3-methyl-2-oxopentanoate + L-glutamate [RHEA:24801]
  L-valine + 2-oxoglutarate = 3-methyl-2-oxobutanoate + L-glutamate [RHEA:24813]

Pathway: L-valine biosynthesis (amino-acid biosynthesis) in Paenibacillus spiritus.
